# Flagellar assembly - Congregibacter brevis
KEGG pathway cbrv02040
Organism: Congregibacter brevis (Prokaryotes > Bacteria > other Gammaproteobacteria > Congregibacter)
Projected from a reference pathway through KEGG orthologs, so not all of it need apply to this organism.
Only part of this genome's gene assignments is listed here.
Class: Cellular Processes > Cell motility

Genes:
flgB (R0137_15630): flagellar basal-body rod protein FlgB [K02387]
flgC (R0137_15625): flagellar basal-body rod protein FlgC [K02388]
flgE (R0137_15615): flagellar hook protein FlgE [K02390]
flgG (R0137_15605): flagellar basal-body rod protein FlgG [K02392]
flgH (R0137_15600): flagellar L-ring protein FlgH [K02393]
flgJ (R0137_15590): peptidoglycan hydrolase FlgJ [K02395]
flgK (R0137_15585): flagellar hook-associated protein 1 [K02396]
flgL (R0137_15580): flagellar hook-associated protein 3 FlgL [K02397]
flgM (R0137_15640): negative regulator of flagellin synthesis FlgM [K02398]
flhA (R0137_15455): flagellar biosynthesis protein FlhA [K02400]
flhB (R0137_15460): flagellar biosynthesis protein FlhB [K02401]
fliD (R0137_15565): flagellar hook-associated protein 2 [K02407]
fliE (R0137_15530): flagellar hook-basal body complex protein FliE [K02408]
fliF (R0137_15525): flagellar M-ring protein FliF [K02409]
fliG (R0137_15520): flagellar motor switch protein FliG [K02410]
R0137_15515: FliH/SctL family protein [K02411]
fliJ (R0137_15505): flagellar protein FliJ [K02413]
fliN (R0137_15485): flagellar motor switch protein FliN [K02417]
fliO (R0137_15480): flagellar protein FliO/FliZ [K02418]
fliP (R0137_15475): flagellar biosynthesis protein FliP [K02419]
fliQ (R0137_15470): flagellar biosynthesis protein FliQ [K02420]
fliR (R0137_15465): flagellar biosynthesis protein FliR [K02421]
fliS (R0137_15560): flagellar secretion chaperone FliS [K02422]
rpoD (R0137_17170): RNA polymerase primary sigma factor [K03086]
